Organism: Natronoglycomyces albus. Proteins placed by automatic annotation (unreviewed entries).

Sub-pathway: L-proline from L-glutamate 5-semialdehyde
Step 1 of 1: pyrroline-5-carboxylate reductase (EC 1.5.1.2). Genes: proC (JQS30_07300, A0A895XSQ1)
  L-proline + NAD(+) = (S)-1-pyrroline-5-carboxylate + NADH + 2 H(+) [RHEA:14105]
  L-proline + NADP(+) = (S)-1-pyrroline-5-carboxylate + NADPH + 2 H(+) [RHEA:14109]

Not placed at a step:
Other members. Genes: rocD (JQS30_10300, A0A895XEE9)

Pathway: L-proline biosynthesis (amino-acid biosynthesis) in Natronoglycomyces albus.
